A KEGG organism pathway
Organism: Mixta hanseatica (Prokaryotes > Bacteria > Enterobacteria > Mixta)
Derived from the reference map by orthology, which does not show that the pathway is active here.
Only part of this genome's gene assignments is listed here.

[Reaction sequence 1]
1) L-Arginine => N2-Succinyl-L-arginine. Succinyl-CoA + L-Arginine <=> CoA + N2-Succinyl-L-arginine (R00832, EC 2.3.1.109). Catalysed by arginine N-succinyltransferase: astA (K6958_09655).
2) N2-Succinyl-L-arginine => N2-Succinyl-L-ornithine. N2-Succinyl-L-arginine + 2 H2O <=> N2-Succinyl-L-ornithine + CO2 + 2 Ammonia (R04189, EC 3.5.3.23). Catalysed by succinylarginine dihydrolase: astB (K6958_09665).
3) N2-Succinyl-L-ornithine => N-Succinyl-L-glutamate 5-semialdehyde. N2-Succinyl-L-ornithine + 2-Oxoglutarate <=> N-Succinyl-L-glutamate 5-semialdehyde + L-Glutamate (R04217, EC 2.6.1.81). Catalysed by succinylornithine aminotransferase: K6958_09650.
4) N-Succinyl-L-glutamate 5-semialdehyde => N-Succinyl-L-glutamate. N-Succinyl-L-glutamate 5-semialdehyde + NAD+ + H2O <=> N-Succinyl-L-glutamate + NADH + H+ (R05049, EC 1.2.1.71). Catalysed by succinylglutamic semialdehyde dehydrogenase: astD (K6958_09660).
5) N-Succinyl-L-glutamate => L-Glutamate. N-Succinyl-L-glutamate + H2O <=> L-Glutamate + Succinate (R00411, EC 3.5.1.96). Catalysed by succinylglutamate desuccinylase: astE (K6958_09670).

[Reaction sequence 2]
1) L-Arginine => Agmatine. L-Arginine <=> Agmatine + CO2 (R00566, EC 4.1.1.19). Catalysed by arginine decarboxylase: speA (K6958_16935).
2) Agmatine => Putrescine. Agmatine + H2O <=> Putrescine + Urea (R01157, EC 3.5.3.11). Catalysed by agmatinase: speB (K6958_16930).
3) New starting compound: S-Adenosyl-L-methionine => S-Adenosylmethioninamine. S-Adenosyl-L-methionine + H+ <=> S-Adenosylmethioninamine + CO2 (R00178, EC 4.1.1.50). Catalysed by S-adenosylmethionine decarboxylase: speD (K6958_04190).
4) S-Adenosylmethioninamine + Putrescine => Spermidine. S-Adenosylmethioninamine + Putrescine <=> 5'-Methylthioadenosine + Spermidine (R01920, EC 2.5.1.16). Catalysed by spermidine synthase: speE (K6958_04195).

[Reaction sequence 3]
1) L-Glutamate => L-Glutamyl 5-phosphate. ATP + L-Glutamate <=> ADP + L-Glutamyl 5-phosphate (R00239, EC 2.7.2.11). Catalysed by glutamate 5-kinase: proB (K6958_04855).
2) L-Glutamyl 5-phosphate => L-Glutamate 5-semialdehyde. L-Glutamate 5-semialdehyde + Orthophosphate + NADP+ <=> L-Glutamyl 5-phosphate + NADPH + H+ (R03313, EC 1.2.1.41). Catalysed by glutamate-5-semialdehyde dehydrogenase: proA (K6958_04860).
3) L-Glutamate 5-semialdehyde <=> (S)-1-Pyrroline-5-carboxylate. L-Glutamate 5-semialdehyde <=> (S)-1-Pyrroline-5-carboxylate + H2O (R03314). Non-enzymatic.
4) (S)-1-Pyrroline-5-carboxylate <=> L-Proline. L-Proline + NADP+ <=> (S)-1-Pyrroline-5-carboxylate + NADPH + H+ (R01251, EC 1.5.1.2). Catalysed by pyrroline-5-carboxylate reductase: proC (K6958_05665).

[Reaction sequence 4]
1) L-Proline => (S)-1-Pyrroline-5-carboxylate. L-Proline + Quinone <=> (S)-1-Pyrroline-5-carboxylate + Hydroquinone (R01253, EC 1.5.5.2). Catalysed by RHH-type transcriptional regulator, proline utilization regulon repressor / proline dehydrogenase / delta 1-pyrroline-5-carboxylate dehydrogenase: putA (K6958_12290).
2) (S)-1-Pyrroline-5-carboxylate <=> L-Glutamate 5-semialdehyde. L-Glutamate 5-semialdehyde <=> (S)-1-Pyrroline-5-carboxylate + H2O (R03314). Non-enzymatic.
3) L-Glutamate 5-semialdehyde => L-Glutamate. L-Glutamate 5-semialdehyde + NADP+ + H2O <=> L-Glutamate + NADPH + H+ (R13148, EC 1.2.1.88). Catalysed by RHH-type transcriptional regulator, proline utilization regulon repressor / proline dehydrogenase / delta 1-pyrroline-5-carboxylate dehydrogenase: putA.

[Reaction sequence 5 (genes listed for only part of it)]
1) Putrescine => gamma-L-Glutamylputrescine. ATP + L-Glutamate + Putrescine <=> ADP + Orthophosphate + gamma-L-Glutamylputrescine (R07414, EC 6.3.1.11). Catalysed by gamma-glutamylputrescine synthase: K6958_13025.
2) gamma-L-Glutamylputrescine => gamma-Glutamyl-gamma-aminobutyraldehyde. gamma-L-Glutamylputrescine + H2O + Oxygen <=> gamma-Glutamyl-gamma-aminobutyraldehyde + Ammonia + Hydrogen peroxide (R07415, EC 1.4.3.-). Catalysed by gamma-glutamylputrescine oxidase: K6958_13045.
3) gamma-Glutamyl-gamma-aminobutyraldehyde => 4-(L-gamma-Glutamylamino)butanoate. Reaction R07417 or R07418.
4) 4-(L-gamma-Glutamylamino)butanoate => 4-Aminobutanoate. 4-(L-gamma-Glutamylamino)butanoate + H2O <=> 4-Aminobutanoate + L-Glutamate (R07419, EC 3.5.1.94). Catalysed by gamma-glutamyl-gamma-aminobutyrate hydrolase: puuD (K6958_13035).

[Further reactions]
- (S)-1-Pyrroline-5-carboxylate <=> L-Proline. L-Proline + NAD+ <=> (S)-1-Pyrroline-5-carboxylate + NADH + H+ (R01248, EC 1.5.1.2). Catalysed by pyrroline-5-carboxylate reductase: proC.
- L-Ornithine => Putrescine. L-Ornithine <=> Putrescine + CO2 (R00670, EC 4.1.1.17). Catalysed by ornithine decarboxylase: K6958_17075.
- Putrescine => N-Acetylputrescine. Acetyl-CoA + Putrescine <=> CoA + N-Acetylputrescine (R01154, EC 2.3.1.57). Catalysed by diamine N-acetyltransferase: speG (K6958_15920).
- Creatinine => N-Methylhydantoin. Creatinine + H2O <=> N-Methylhydantoin + Ammonia (R02922, EC 3.5.4.21). Catalysed by cytosine/creatinine deaminase: K6958_01775.
- L-Glutamate 5-semialdehyde => L-Glutamate. L-Glutamate 5-semialdehyde + NAD+ + H2O <=> L-Glutamate + NADH + H+ (R00245, EC 1.2.1.88). Catalysed by RHH-type transcriptional regulator, proline utilization regulon repressor / proline dehydrogenase / delta 1-pyrroline-5-carboxylate dehydrogenase: putA.
- (S)-1-Pyrroline-5-carboxylate => L-Glutamate. (S)-1-Pyrroline-5-carboxylate + NAD+ + 2 H2O <=> L-Glutamate + NADH + H+ (R00707, EC 1.2.1.88). Catalysed by RHH-type transcriptional regulator, proline utilization regulon repressor / proline dehydrogenase / delta 1-pyrroline-5-carboxylate dehydrogenase: putA.
- L-1-Pyrroline-3-hydroxy-5-carboxylate => Hydroxyproline. Hydroxyproline + NAD+ <=> L-1-Pyrroline-3-hydroxy-5-carboxylate + NADH + H+ (R03291, EC 1.5.1.2). Catalysed by pyrroline-5-carboxylate reductase: proC.
- L-1-Pyrroline-3-hydroxy-5-carboxylate => Hydroxyproline. Hydroxyproline + NADP+ <=> L-1-Pyrroline-3-hydroxy-5-carboxylate + NADPH + H+ (R03293, EC 1.5.1.2). Catalysed by pyrroline-5-carboxylate reductase: proC.
- L-4-Hydroxyglutamate semialdehyde => L-erythro-4-Hydroxyglutamate. L-erythro-4-Hydroxyglutamate + NADH + H+ <=> L-4-Hydroxyglutamate semialdehyde + NAD+ + H2O (R05051, EC 1.2.1.88). Catalysed by RHH-type transcriptional regulator, proline utilization regulon repressor / proline dehydrogenase / delta 1-pyrroline-5-carboxylate dehydrogenase: putA.
- L-erythro-4-Hydroxyglutamate => (4R)-4-Hydroxy-2-oxoglutarate. L-erythro-4-Hydroxyglutamate + 2-Oxoglutarate <=> (4R)-4-Hydroxy-2-oxoglutarate + L-Glutamate (R05052, EC 2.6.1.1). Catalysed by aspartate aminotransferase: K6958_07905.
- L-1-Pyrroline-3-hydroxy-5-carboxylate => L-erythro-4-Hydroxyglutamate. L-1-Pyrroline-3-hydroxy-5-carboxylate + NAD+ + 2 H2O <=> L-erythro-4-Hydroxyglutamate + NADH + H+ (R04444, EC 1.2.1.88). Catalysed by RHH-type transcriptional regulator, proline utilization regulon repressor / proline dehydrogenase / delta 1-pyrroline-5-carboxylate dehydrogenase: putA.
- L-1-Pyrroline-3-hydroxy-5-carboxylate => L-erythro-4-Hydroxyglutamate. L-1-Pyrroline-3-hydroxy-5-carboxylate + NADP+ + 2 H2O <=> L-erythro-4-Hydroxyglutamate + NADPH + H+ (R04445, EC 1.2.1.88). Catalysed by RHH-type transcriptional regulator, proline utilization regulon repressor / proline dehydrogenase / delta 1-pyrroline-5-carboxylate dehydrogenase: putA.

This pathway is Arginine and proline metabolism - Mixta hanseatica.
KEGG pathway mhan00330
Class: Metabolism > Amino acid metabolism

[Modules complete in this genome]
- Polyamine biosynthesis, arginine => agmatine => putrescine => spermidine (M00133)
- Proline biosynthesis, glutamate => proline (M00015)
- Arginine succinyltransferase pathway, arginine => glutamate (M00879)
- Proline degradation, proline => glutamate (M00970)
